# RNA processing > organelle machinery > RNA modification > C-to-U RNA editing > RNA editing factor (OZ)

Organism: Lotus japonicus
Source: MapMan bin assignment (PLAZA 5.0)

Genes assigned to this bin (4):
Lj2g0018293, Lj1g0022011, Lj1g0025433, Lj2g0015979

Identifier: 16.11.3.3.3
Parent bin: RNA processing > organelle machinery > RNA modification > C-to-U RNA editing
